Pathway: Butanoate metabolism - Shewanella bicestrii
KEGG pathway sbj00650
Organism: Shewanella bicestrii (Prokaryotes > Bacteria > other Gammaproteobacteria > Shewanella)
Derived from the reference map by orthology, which does not show that the pathway is active here.
Class: Metabolism > Carbohydrate metabolism

## GABA (gamma-Aminobutyrate) shunt (module M00027, partly present)
(1) L-Glutamate => 4-Aminobutanoate. Reaction R00261. No gene is listed for this step.
(2) 4-Aminobutanoate <=> Succinate semialdehyde. 4-Aminobutanoate + 2-Oxoglutarate <=> Succinate semialdehyde + L-Glutamate (R01648, EC 2.6.1.19). Catalysed by 4-aminobutyrate aminotransferase / (S)-3-amino-2-methylpropionate transaminase / 5-aminovalerate transaminase: CF168_05390.
(3) Succinate semialdehyde => Succinate. Succinate semialdehyde + NAD+ + H2O <=> Succinate + NADH + H+ (R00713, EC 1.2.1.16). Catalysed by succinate-semialdehyde dehydrogenase / glutarate-semialdehyde dehydrogenase: CF168_05385. Alternatively: Succinate semialdehyde + NADP+ + H2O <=> Succinate + NADPH + H+ (R00714, EC 1.2.1.16, 1.2.1.79). Catalysed by succinate-semialdehyde dehydrogenase / glutarate-semialdehyde dehydrogenase: CF168_05385.

## Ketone body biosynthesis, acetyl-CoA => acetoacetate/3-hydroxybutyrate/acetone (module M00088, partly present)
(1) Acetyl-CoA <=> Acetoacetyl-CoA. 2 Acetyl-CoA <=> CoA + Acetoacetyl-CoA (R00238, EC 2.3.1.9). Catalysed by acetyl-CoA C-acetyltransferase: CF168_07040.
(2) Acetoacetyl-CoA + Acetyl-CoA => (S)-3-Hydroxy-3-methylglutaryl-CoA. Reaction R01978. No gene is listed for this step.
(3) (S)-3-Hydroxy-3-methylglutaryl-CoA => Acetoacetate + Acetyl-CoA. (S)-3-Hydroxy-3-methylglutaryl-CoA <=> Acetyl-CoA + Acetoacetate (R01360, EC 4.1.3.4). Catalysed by hydroxymethylglutaryl-CoA lyase: CF168_12390.
(4) Acetoacetate <=> (R)-3-Hydroxybutanoate. (R)-3-Hydroxybutanoate + NAD+ <=> Acetoacetate + NADH + H+ (R01361, EC 1.1.1.30). Catalysed by 3-hydroxybutyrate dehydrogenase: CF168_03465.
(5) From the product of step 3: Acetoacetate => Acetone. Reaction R01366. No gene is listed for this step.

## Further reactions
Acetoacetate <=> Acetoacetyl-CoA. Succinyl-CoA + Acetoacetate <=> Succinate + Acetoacetyl-CoA (R00410, EC 2.8.3.5). Catalysed by 3-oxoacid CoA-transferase subunit A: CF168_03460, CF168_12395; 3-oxoacid CoA-transferase subunit B: CF168_03455, CF168_12400.
Succinate <=> Fumarate. Quinone + Succinate <=> Hydroquinone + Fumarate (R02164, EC 1.3.5.1). Catalysed by succinate dehydrogenase flavoprotein subunit: CF168_18800; succinate dehydrogenase flavoprotein subunit: CF168_12185; succinate dehydrogenase iron-sulfur subunit: sdhB (CF168_12180); succinate dehydrogenase cytochrome b subunit: CF168_12195; succinate dehydrogenase membrane anchor subunit: sdhD (CF168_12190); succinate dehydrogenase iron-sulfur subunit: frdB (CF168_18795); succinate dehydrogenase subunit C: CF168_18805, CF168_18810.
Fumarate <=> Succinate. Succinate + 2 Ferricytochrome c <=> Fumarate + 2 Ferrocytochrome c (R13137, EC 1.3.2.4). Catalysed by fumarate reductase (cytochrome): CF168_04200.
Pyruvate => Acetyl-CoA. Acetyl-CoA + Formate <=> CoA + Pyruvate (R00212, EC 2.3.1.54). Catalysed by formate C-acetyltransferase: pflB (CF168_12995).
Pyruvate => (S)-2-Acetolactate. (S)-2-Acetolactate + CO2 <=> 2 Pyruvate (R00226, EC 2.2.1.6). Catalysed by acetolactate synthase I/II/III large subunit: CF168_09470, CF168_19070; acetolactate synthase I/III small subunit: CF168_09465; acetolactate synthase II small subunit: CF168_19065.
Butanal => Butanoyl-CoA. Butanal + CoA + NAD+ <=> Butanoyl-CoA + NADH + H+ (R01172, EC 1.2.1.10). Catalysed by acetaldehyde dehydrogenase / alcohol dehydrogenase: CF168_11780.
Crotonoyl-CoA => Butanoyl-CoA. Butanoyl-CoA + NAD+ <=> Crotonoyl-CoA + NADH + H+ (R01171, EC 1.3.1.44). Catalysed by enoyl-[acyl-carrier protein] reductase / trans-2-enoyl-CoA reductase (NAD+): CF168_07645.
Crotonoyl-CoA <=> (S)-3-Hydroxybutanoyl-CoA. (S)-3-Hydroxybutanoyl-CoA <=> Crotonoyl-CoA + H2O (R03026, EC 4.2.1.17). Catalysed by 3-hydroxyacyl-CoA dehydrogenase / enoyl-CoA hydratase / 3-hydroxybutyryl-CoA epimerase: fadJ (CF168_13465); 3-hydroxyacyl-CoA dehydrogenase / enoyl-CoA hydratase / 3-hydroxybutyryl-CoA epimerase / enoyl-CoA isomerase: fadB (CF168_00125).
(S)-3-Hydroxybutanoyl-CoA <=> Acetoacetyl-CoA. (S)-3-Hydroxybutanoyl-CoA + NAD+ <=> Acetoacetyl-CoA + NADH + H+ (R01975, EC 1.1.1.35). Catalysed by 3-hydroxyacyl-CoA dehydrogenase / enoyl-CoA hydratase / 3-hydroxybutyryl-CoA epimerase: fadJ; 3-hydroxyacyl-CoA dehydrogenase / enoyl-CoA hydratase / 3-hydroxybutyryl-CoA epimerase / enoyl-CoA isomerase: fadB.
(S)-3-Hydroxybutanoyl-CoA <=> (R)-3-Hydroxybutanoyl-CoA (R03276, EC 5.1.2.3). Catalysed by 3-hydroxyacyl-CoA dehydrogenase / enoyl-CoA hydratase / 3-hydroxybutyryl-CoA epimerase: fadJ; 3-hydroxyacyl-CoA dehydrogenase / enoyl-CoA hydratase / 3-hydroxybutyryl-CoA epimerase / enoyl-CoA isomerase: fadB.
Poly-beta-hydroxybutyrate <=> (R)-3-((R)-3-Hydroxybutanoyloxy)butanoate. Poly-beta-hydroxybutyrate + H2O <=> Poly[(R)-3-hydroxybutanoate]x + (R)-3-((R)-3-Hydroxybutanoyloxy)butanoate (R05118, EC 3.1.1.75). Catalysed by poly(3-hydroxybutyrate) depolymerase: CF168_03470.
Glutaconyl-1-CoA => Crotonoyl-CoA. Glutaconyl-1-CoA <=> Crotonoyl-CoA + CO2 (R03028, EC 1.3.8.6, 7.2.4.5). Catalysed by carboxybiotin decarboxylase: CF168_05020.
